AGORA2 Enterococcus faecalis ERR2221203: Lysine metabolism
Organism: Enterococcus faecalis ERR2221203
8 reactions and 4 genes.

1. Acetyl-L,L-diaminopimelate aminotransferase, EC 2.6.1.-
   2-Oxoglutarate + N6-Acetyl-LL-2,6-diaminoheptanedioate <-> N Acetyl L 2 amino 6 oxopimelate + L-glutamate  (cytosol)
   Genes: ERR2221203.contigs.RAST.CDS.1615

2. N-acetyl-L,L-diaminopimelate deacetylase irreversible
   Water + N6-Acetyl-LL-2,6-diaminoheptanedioate -> LL-2,6-Diaminoheptanedioate + Acetate  (cytosol)
   Genes: ERR2221203.contigs.RAST.CDS.2069

3. diaminopimelate epimerase, EC 5.1.1.7
   LL-2,6-Diaminoheptanedioate <-> meso-2,6-Diaminoheptanedioate  (cytosol)
   Genes: ERR2221203.contigs.RAST.CDS.769

4. diaminopimelate decarboxylase, EC 4.1.1.20
   meso-2,6-Diaminoheptanedioate + proton -> Carbon dioxide + L-lysine  (cytosol)
   Genes: ERR2221203.contigs.RAST.CDS.2812

5. lysine decarboxylase, EC 4.1.1.18
   proton + L-lysine -> 1,5-Diaminopentane + Carbon dioxide  (cytosol)

6. dihydrodipicolinate synthase, EC 4.3.3.7
   L-Aspartate 4-semialdehyde + Pyruvate -> 2,3-Dihydrodipicolinate + 2 Water + proton  (cytosol)

7. dihydrodipicolinate reductase (NADPH), EC 1.3.1.26
   2,3-Dihydrodipicolinate + proton + Nicotinamide adenine dinucleotide phosphate - reduced -> Nicotinamide adenine dinucleotide phosphate + 2,3,4,5-Tetrahydrodipicolinate  (cytosol)

8. L-2-Amino-6-oxopimelate conversion to 2,3,4,5-Tetrahydrodipicolinate (spontaneous)
   L-2-Amino-6-oxopimelate -> Water + proton + 2,3,4,5-Tetrahydrodipicolinate  (cytosol)